Organism: Davidia involucrata
Source: MapMan bin assignment (PLAZA 5.0)

Genes assigned to this bin (1):
- Dinv39815

MapMan bin: Cell cycle organisation > mitosis and meiosis > metaphase to anaphase transition > Anaphase-Promoting Complex/Cyclosome (APC/C)-dependent ubiquitination > APC/C E3 ubiquitin protein ligase complex > platform subcomplex > component APC4
Identifier: 13.3.3.1.1.1.2
Parent bin: Cell cycle organisation > mitosis and meiosis > metaphase to anaphase transition > Anaphase-Promoting Complex/Cyclosome (APC/C)-dependent ubiquitination > APC/C E3 ubiquitin protein ligase complex > platform subcomplex
